Organism: Homo sapiens

Predicted complexes listed under this subunit:
1. CPA3, [this subunit] [hu.MAP3]

Subunit: DMTN